# Photosynthesis > photophosphorylation > linear electron flow > ferredoxin-NADP reductase (FNR) activity > FNR membrane-tethering

Organism: Arabidopsis thaliana
Source: MapMan bin assignment (MapMan store resource 532)

Photosynthesis > photophosphorylation > linear electron flow > ferredoxin-NADP reductase (FNR) activity > FNR membrane-tethering > FNR-recruitment protein (TROL) (1):
- TROL (thylakoid rhodanese-like protein)

Photosynthesis > photophosphorylation > linear electron flow > ferredoxin-NADP reductase (FNR) activity > FNR membrane-tethering > FNR-interacting protein (TIC62) (1):
Tic62

Identifier: 1.1.5.2.2
Parent bin: Photosynthesis > photophosphorylation > linear electron flow > ferredoxin-NADP reductase (FNR) activity
Child terms with annotated genes: Photosynthesis > photophosphorylation > linear electron flow > ferredoxin-NADP reductase (FNR) activity > FNR membrane-tethering > FNR-recruitment protein (TROL) (1); Photosynthesis > photophosphorylation > linear electron flow > ferredoxin-NADP reductase (FNR) activity > FNR membrane-tethering > FNR-interacting protein (TIC62) (1)
